Gluconeogenesis in Ligilactobacillus pobuzihii

Class: Carbohydrate biosynthesis. Proteins placed by automatic annotation (unreviewed entries).

Member: fructose-bisphosphatase (EC 3.1.3.11). Genes: fbp (IV66_GL001918, A0A0R2LH11)
  beta-D-fructose 1,6-bisphosphate + H2O = beta-D-fructose 6-phosphate + phosphate [RHEA:11064]
Member: pyruvate, water dikinase (EC 2.7.9.2). Genes: IV66_GL000833 (A0A0R2LBK5), IV66_GL001351 (A0A0R2LFQ3)
  pyruvate + ATP + H2O = phosphoenolpyruvate + AMP + phosphate + 2 H(+) [RHEA:11364]
Member: glucose-6-phosphate isomerase (EC 5.3.1.9). Genes: pgi (IV66_GL000516, A0A0R2LC95)
  alpha-D-glucose 6-phosphate = beta-D-fructose 6-phosphate [RHEA:11816]
Member: triose-phosphate isomerase (EC 5.3.1.1). Genes: tpiA (IV66_GL000546, A0A0R2LH91)
  D-glyceraldehyde 3-phosphate = dihydroxyacetone phosphate [RHEA:18585]
